Glyoxylate and dicarboxylate metabolism - Streptomyces kanamyceticus
KEGG pathway ska00630
Organism: Streptomyces kanamyceticus (Prokaryotes > Bacteria > Actinomycetota > Streptomyces)
Projected from a reference pathway through KEGG orthologs, so not all of it need apply to this organism.
Class: Metabolism > Carbohydrate metabolism

Glyoxylate cycle (module M00012, complete in this genome):
1. Acetyl-CoA + Oxaloacetate <=> Citrate. Citrate + CoA <=> Acetyl-CoA + H2O + Oxaloacetate (R00351, EC 2.3.3.1). Catalysed by citrate synthase: CP970_11090, CP970_11095, CP970_24400, CP970_28100.
2. Citrate <=> cis-Aconitate. Citrate <=> cis-Aconitate + H2O (R01325, EC 4.2.1.3). Catalysed by aconitate hydratase A / 2-methylisocitrate dehydratase: acnA (CP970_10270).
3. cis-Aconitate <=> Isocitrate. Isocitrate <=> cis-Aconitate + H2O (R01900, EC 4.2.1.3). Catalysed by aconitate hydratase A / 2-methylisocitrate dehydratase: acnA.
4. Isocitrate => Glyoxylate. Isocitrate <=> Succinate + Glyoxylate (R00479, EC 4.1.3.1). Catalysed by isocitrate/methylisocitrate lyase: aceA (CP970_01985).
5. Acetyl-CoA + Glyoxylate <=> (S)-Malate. (S)-Malate + CoA <=> Acetyl-CoA + H2O + Glyoxylate (R00472, EC 2.3.3.9). Catalysed by malate synthase: CP970_01990, CP970_07965.
6. (S)-Malate <=> Oxaloacetate. (S)-Malate + NAD+ <=> Oxaloacetate + NADH + H+ (R00342, EC 1.1.1.37). Catalysed by malate dehydrogenase: CP970_16700.

Propanoyl-CoA metabolism, propanoyl-CoA => succinyl-CoA (module M00741, complete in this genome):
1. Propanoyl-CoA => (S)-Methylmalonyl-CoA. ATP + Propanoyl-CoA + HCO3- <=> ADP + Orthophosphate + (S)-Methylmalonyl-CoA (R01859, EC 6.4.1.3). Catalysed by acetyl-CoA/propionyl-CoA/long-chain acyl-CoA carboxylase, biotin carboxylase, biotin carboxyl carrier protein: CP970_16000; propionyl-CoA/long-chain acyl-CoA carboxylase carboxyl transferase subunit: CP970_15980; acyl-CoA carboxylase epsilon subunit: CP970_15985.
2. (S)-Methylmalonyl-CoA => (R)-Methylmalonyl-CoA. (R)-Methylmalonyl-CoA <=> (S)-Methylmalonyl-CoA (R02765, EC 5.1.99.1). Catalysed by methylmalonyl-CoA/ethylmalonyl-CoA epimerase: mce (CP970_13520).
3. (R)-Methylmalonyl-CoA <=> Succinyl-CoA (R00833, EC 5.4.99.2). Catalysed by methylmalonyl-CoA mutase: CP970_40850, CP970_40855; methylmalonyl-CoA mutase, N-terminal domain: CP970_16355.

Photorespiration (module M00532, partly present):
1. D-Ribulose 1,5-bisphosphate => 2-Phosphoglycolate + 3-Phospho-D-glycerate. Reaction R03140. No gene is listed for this step.
2. 2-Phosphoglycolate => Glycolate. 2-Phosphoglycolate + H2O <=> Glycolate + Orthophosphate (R01334, EC 3.1.3.18). Catalysed by phosphoglycolate phosphatase: CP970_24140, CP970_27520.
3. Glycolate + Oxygen <=> Glyoxylate + Hydrogen peroxide (R00475, EC 1.1.3.15). Catalysed by glycolate dehydrogenase FAD-linked subunit: CP970_27190.
4. Hydrogen peroxide => Oxygen. 2 Hydrogen peroxide <=> Oxygen + 2 H2O (R00009, EC 1.11.1.6). Catalysed by catalase: CP970_08405, CP970_14500, CP970_15410.
5. From the product of step 3: Glyoxylate + L-Glutamate => 2-Oxoglutarate + Glycine. Glycine + 2-Oxoglutarate <=> Glyoxylate + L-Glutamate (R00372, EC 2.6.1.44, 2.6.1.-). Catalysed by alanine-glyoxylate transaminase / serine-glyoxylate transaminase / serine-pyruvate transaminase: CP970_39270; 2-aminoadipate transaminase: CP970_18675.
Alternative to step 5: Glyoxylate => Glycine. L-Alanine + Glyoxylate <=> Pyruvate + Glycine (R00369, EC 2.6.1.44, 2.6.1.-). Catalysed by alanine-glyoxylate transaminase / serine-glyoxylate transaminase / serine-pyruvate transaminase: CP970_39270; 2-aminoadipate transaminase: CP970_18675.
6. Glycine => L-Serine. 5,10-Methylenetetrahydrofolate + Glycine + H2O <=> Tetrahydrofolate + L-Serine (R00945, EC 2.1.2.1). Catalysed by glycine hydroxymethyltransferase: CP970_12985, CP970_13690, CP970_16580.
7. L-Serine + Glyoxylate <=> Hydroxypyruvate + Glycine (R00588, EC 2.6.1.45). Catalysed by alanine-glyoxylate transaminase / serine-glyoxylate transaminase / serine-pyruvate transaminase: CP970_39270.
8. Hydroxypyruvate => D-Glycerate. Reaction R01388 or R01392. No gene is listed for this step.
9. D-Glycerate => 3-Phospho-D-glycerate. Reaction R01514. No gene is listed for this step.
10. From the product of step 7: Glycine => Ammonia. Glycine + Tetrahydrofolate + NAD+ <=> 5,10-Methylenetetrahydrofolate + Ammonia + CO2 + NADH + H+ (R01221, EC 1.4.1.27). Catalysed by glycine cleavage system P protein (glycine dehydrogenase): gcvP (CP970_37305); glycine cleavage system P protein (glycine dehydrogenase) subunit 1: CP970_00180; glycine cleavage system P protein (glycine dehydrogenase) subunit 2: CP970_00175; dihydrolipoyl dehydrogenase: lpdA (CP970_31745), lpdA (CP970_41240); glycine cleavage system T protein (aminomethyltransferase): gcvT (CP970_12975); glycine cleavage system H protein: gcvH (CP970_12980).

Further reactions:
Acetyl-CoA => Acetoacetyl-CoA. 2 Acetyl-CoA <=> CoA + Acetoacetyl-CoA (R00238, EC 2.3.1.9). Catalysed by acetyl-CoA C-acetyltransferase: CP970_01105, CP970_04595, CP970_13515, CP970_18370, CP970_25980.
(2S)-Ethylmalonyl-CoA <=> (2R)-Ethylmalonyl-CoA (R09979, EC 5.1.99.1). Catalysed by methylmalonyl-CoA/ethylmalonyl-CoA epimerase: mce.
(2R)-Ethylmalonyl-CoA <=> (2S)-Methylsuccinyl-CoA (R09292, EC 5.4.99.63). Catalysed by ethylmalonyl-CoA mutase: CP970_06745.
L-Glutamate => L-threo-3-Methylaspartate. L-threo-3-Methylaspartate <=> L-Glutamate (R00262, EC 5.4.99.1). Catalysed by methylaspartate mutase sigma subunit: CP970_10810, CP970_40355; methylaspartate mutase epsilon subunit: CP970_10805, CP970_40360.
Glyoxylate => 2-Hydroxy-3-oxopropanoate. 2 Glyoxylate <=> 2-Hydroxy-3-oxopropanoate + CO2 (R00013, EC 4.1.1.47). Catalysed by tartronate-semialdehyde synthase: gcl (CP970_08415).
Formate <=> CO2. Formate + NAD+ <=> H+ + CO2 + NADH (R00519, EC 1.17.1.9). Catalysed by formate dehydrogenase: CP970_02080; formate dehydrogenase subunit gamma: CP970_35020.
Formyl-CoA => Oxalyl-CoA + Formate. Formyl-CoA + Oxalate <=> Formate + Oxalyl-CoA (R07290, EC 2.8.3.16). Catalysed by formyl-CoA transferase: frc (CP970_05385).
2-Oxoglutarate + Glyoxylate => 2-Hydroxy-3-oxoadipate. 2-Hydroxy-3-oxoadipate + CO2 <=> 2-Oxoglutarate + Glyoxylate (R00474, EC 2.2.1.5). Catalysed by multifunctional 2-oxoglutarate metabolism enzyme: CP970_14080.
Glycolate => Glyoxylate. Glycolate + Acceptor <=> Glyoxylate + Reduced acceptor (R00476, EC 1.1.99.14). Catalysed by glycolate dehydrogenase FAD-linked subunit: CP970_27190.
L-Glutamate => L-Glutamine. ATP + L-Glutamate + Ammonia <=> ADP + Orthophosphate + L-Glutamine (R00253, EC 6.3.1.2). Catalysed by glutamine synthetase: CP970_29640, CP970_31305, CP970_31465, glnA (CP970_31575), CP970_35665.
Hydroxypyruvate <=> 2-Hydroxy-3-oxopropanoate (R01394, EC 5.3.1.22). Catalysed by hydroxypyruvate isomerase: CP970_08395, CP970_42715.
D-Glycerate <=> 2-Hydroxy-3-oxopropanoate. D-Glycerate + NAD+ <=> 2-Hydroxy-3-oxopropanoate + NADH + H+ (R01745, EC 1.1.1.60). Catalysed by 2-hydroxy-3-oxopropionate reductase: CP970_08400.
D-Glycerate <=> 2-Hydroxy-3-oxopropanoate. D-Glycerate + NADP+ <=> 2-Hydroxy-3-oxopropanoate + NADPH + H+ (R01747, EC 1.1.1.60). Catalysed by 2-hydroxy-3-oxopropionate reductase: CP970_08400.
D-Glycerate => 2-Phospho-D-glycerate. D-Glycerate + ATP <=> 2-Phospho-D-glycerate + ADP (R08572, EC 2.7.1.165). Catalysed by glycerate 2-kinase: CP970_06800, CP970_31930.
Acetate => Acetyl-CoA. ATP + Acetate + CoA <=> AMP + Diphosphate + Acetyl-CoA (R00235, EC 6.2.1.1). Catalysed by acetyl-CoA synthetase: CP970_08520, acs (CP970_19675).
4-Hydroxy-2-oxoglutarate <=> Pyruvate + Glyoxylate (R00470, EC 4.1.3.42). Catalysed by 2-dehydro-3-deoxyphosphogluconate aldolase / (4S)-4-hydroxy-2-oxoglutarate aldolase: CP970_30315, eda (CP970_30795).
N-Formylderivatives => Formate. 10-Formyltetrahydrofolate + H2O <=> Formate + Tetrahydrofolate (R00944, EC 3.5.1.10). Catalysed by formyltetrahydrofolate deformylase: purU (CP970_24495).
meso-Tartaric acid <=> 2-Hydroxy-3-oxosuccinate. meso-Tartaric acid + NAD+ <=> 2-Hydroxy-3-oxosuccinate + NADH + H+ (R02545, EC 1.1.1.93). Catalysed by tartrate dehydrogenase/decarboxylase / D-malate dehydrogenase: CP970_38015.
(R,R)-Tartaric acid <=> 2-Hydroxy-3-oxosuccinate. (R,R)-Tartaric acid + NAD+ <=> 2-Hydroxy-3-oxosuccinate + NADH + H+ (R06180, EC 1.1.1.93). Catalysed by tartrate dehydrogenase/decarboxylase / D-malate dehydrogenase: CP970_38015.

Compounds on the reference map, across all species:
Oxygen; CO2; Ammonia; Pyruvate; Acetyl-CoA; L-Glutamate; 2-Oxoglutarate; Hydrogen peroxide; Acetate; Oxaloacetate; Glycine; Succinate; Glyoxylate; L-Aspartate; Formate; L-Glutamine; L-Serine; Succinyl-CoA; Propanoyl-CoA; Glycerone phosphate; Butanoyl-CoA; (S)-Malate; Citrate; Glycolate; Hydroxypyruvate; 3-Phospho-D-glycerate; Oxalate; D-Glycerate; Glycolaldehyde; Isocitrate; Oxalyl-CoA; Acetoacetyl-CoA; cis-Aconitate; meso-Tartaric acid; 2-Phospho-D-glycerate; (S)-Methylmalonyl-CoA; Formyl-CoA; Crotonoyl-CoA; Pentanoyl-CoA; (R,R)-Tartaric acid; Dihydroxyfumarate; 2-Phosphoglycolate; 4-Hydroxy-2-oxoglutarate; 2-Hydroxy-3-oxopropanoate; D-Ribulose 1,5-bisphosphate; (R)-Methylmalonyl-CoA; Ethylene glycol; Mesaconate; 3-Ethylmalate; 3-Oxalomalate; 3-Propylmalate; Formyl phosphate; 2-Hydroxy-3-oxoadipate; 2-Hydroxy-3-oxosuccinate; trans-2,3-Epoxysuccinate; (R)-3-Hydroxybutanoyl-CoA; L-threo-3-Methylaspartate; L-Malyl-CoA; Iminoaspartate; L-erythro-3-Methylmalyl-CoA; 2-Methylfumaryl-CoA; N-Formylderivatives; (2S)-Ethylmalonyl-CoA; (2S)-Methylsuccinyl-CoA; D-erythro-3-Hydroxyaspartate; (2R)-Ethylmalonyl-CoA; D-Ribulose 1-phosphate

Modules complete in this genome:
Glyoxylate cycle (M00012)
Propanoyl-CoA metabolism, propanoyl-CoA => succinyl-CoA (M00741)
Glycine cleavage system (M00621)

Related pathways:
Glycolysis / Gluconeogenesis; Citrate cycle (TCA cycle); Pentose phosphate pathway; Ascorbate and aldarate metabolism; Fatty acid degradation; Purine metabolism; Alanine, aspartate and glutamate metabolism; Glycine, serine and threonine metabolism; Cysteine and methionine metabolism; Pyruvate metabolism; Carbon fixation by Calvin cycle; Vitamin B6 metabolism; Nitrogen metabolism
